Organism: Litorivivens lipolytica. Proteins placed by automatic annotation (unreviewed entries).

Sub-pathway: prephenate from chorismate
Step 1 of 1: chorismate mutase (EC 5.4.99.5); prephenate dehydratase (EC 4.2.1.51). Genes: FHR99_001012 (A0A7W4W3I1)
  chorismate = prephenate [RHEA:13897]
  prephenate + H(+) = 3-phenylpyruvate + CO2 + H2O [RHEA:21648]

Pathway: prephenate biosynthesis (metabolic intermediate biosynthesis) in Litorivivens lipolytica.
